Mitochondrial fatty acid beta-oxidation in Rousettus aegyptiacus

Class: Lipid metabolism. Proteins placed by automatic annotation (unreviewed entries).

Member: long-chain-acyl-CoA dehydrogenase (EC 1.3.8.8). Genes: HJG63_010144 (A0A7J8JH21)
  hexanoyl-CoA + oxidized [electron-transfer flavoprotein] + H(+) = (2E)-hexenoyl-CoA + reduced [electron-transfer flavoprotein] [RHEA:43464]
  oxidized [electron-transfer flavoprotein] + hexadecanoyl-CoA + H(+) = (2E)-hexadecenoyl-CoA + reduced [electron-transfer flavoprotein] [RHEA:43448]
  tetradecanoyl-CoA + oxidized [electron-transfer flavoprotein] + H(+) = (2E)-tetradecenoyl-CoA + reduced [electron-transfer flavoprotein] [RHEA:47316]
  dodecanoyl-CoA + oxidized [electron-transfer flavoprotein] + H(+) = (2E)-dodecenoyl-CoA + reduced [electron-transfer flavoprotein] [RHEA:47296]
  decanoyl-CoA + oxidized [electron-transfer flavoprotein] + H(+) = (2E)-decenoyl-CoA + reduced [electron-transfer flavoprotein] [RHEA:48176]
  octanoyl-CoA + oxidized [electron-transfer flavoprotein] + H(+) = (2E)-octenoyl-CoA + reduced [electron-transfer flavoprotein] [RHEA:48180]
  a long-chain 2,3-saturated fatty acyl-CoA + oxidized [electron-transfer flavoprotein] + H(+) = a long-chain (2E)-enoyl-CoA + reduced [electron-transfer flavoprotein] [RHEA:17721]
  eicosanoyl-CoA + oxidized [electron-transfer flavoprotein] + H(+) = (2E)-eicosenoyl-CoA + reduced [electron-transfer flavoprotein] [RHEA:47236]
  oxidized [electron-transfer flavoprotein] + (9Z)-octadecenoyl-CoA + H(+) = (2E,9Z)-octadecadienoyl-CoA + reduced [electron-transfer flavoprotein] [RHEA:47300]
  octadecanoyl-CoA + oxidized [electron-transfer flavoprotein] + H(+) = (2E)-octadecenoyl-CoA + reduced [electron-transfer flavoprotein] [RHEA:47240]
  docosanoyl-CoA + oxidized [electron-transfer flavoprotein] + H(+) = (2E)-docosenoyl-CoA + reduced [electron-transfer flavoprotein] [RHEA:47228]
  (5Z)-tetradecenoyl-CoA + oxidized [electron-transfer flavoprotein] + H(+) = (2E,5Z)-tetradecadienoyl-CoA + reduced [electron-transfer flavoprotein] [RHEA:47448]
  tetracosanoyl-CoA + oxidized [electron-transfer flavoprotein] + H(+) = (2E)-tetracosenoyl-CoA + reduced [electron-transfer flavoprotein] [RHEA:47232]
Member: long-chain-acyl-CoA dehydrogenase (EC 1.3.8.8). Genes: HJG63_010144 (A0A7J8JFX6)
  hexanoyl-CoA + oxidized [electron-transfer flavoprotein] + H(+) = (2E)-hexenoyl-CoA + reduced [electron-transfer flavoprotein] [RHEA:43464]
  oxidized [electron-transfer flavoprotein] + hexadecanoyl-CoA + H(+) = (2E)-hexadecenoyl-CoA + reduced [electron-transfer flavoprotein] [RHEA:43448]
  tetradecanoyl-CoA + oxidized [electron-transfer flavoprotein] + H(+) = (2E)-tetradecenoyl-CoA + reduced [electron-transfer flavoprotein] [RHEA:47316]
  dodecanoyl-CoA + oxidized [electron-transfer flavoprotein] + H(+) = (2E)-dodecenoyl-CoA + reduced [electron-transfer flavoprotein] [RHEA:47296]
  decanoyl-CoA + oxidized [electron-transfer flavoprotein] + H(+) = (2E)-decenoyl-CoA + reduced [electron-transfer flavoprotein] [RHEA:48176]
  octanoyl-CoA + oxidized [electron-transfer flavoprotein] + H(+) = (2E)-octenoyl-CoA + reduced [electron-transfer flavoprotein] [RHEA:48180]
  eicosanoyl-CoA + oxidized [electron-transfer flavoprotein] + H(+) = (2E)-eicosenoyl-CoA + reduced [electron-transfer flavoprotein] [RHEA:47236]
  oxidized [electron-transfer flavoprotein] + (9Z)-octadecenoyl-CoA + H(+) = (2E,9Z)-octadecadienoyl-CoA + reduced [electron-transfer flavoprotein] [RHEA:47300]
  octadecanoyl-CoA + oxidized [electron-transfer flavoprotein] + H(+) = (2E)-octadecenoyl-CoA + reduced [electron-transfer flavoprotein] [RHEA:47240]
  a long-chain 2,3-saturated fatty acyl-CoA + oxidized [electron-transfer flavoprotein] + H(+) = a long-chain (2E)-enoyl-CoA + reduced [electron-transfer flavoprotein] [RHEA:17721]
  (5Z)-tetradecenoyl-CoA + oxidized [electron-transfer flavoprotein] + H(+) = (2E,5Z)-tetradecadienoyl-CoA + reduced [electron-transfer flavoprotein] [RHEA:47448]
  docosanoyl-CoA + oxidized [electron-transfer flavoprotein] + H(+) = (2E)-docosenoyl-CoA + reduced [electron-transfer flavoprotein] [RHEA:47228]
  tetracosanoyl-CoA + oxidized [electron-transfer flavoprotein] + H(+) = (2E)-tetracosenoyl-CoA + reduced [electron-transfer flavoprotein] [RHEA:47232]
Member: long-chain-acyl-CoA dehydrogenase (EC 1.3.8.8). Genes: HJG63_010144 (A0A7J8JFU0)
  hexanoyl-CoA + oxidized [electron-transfer flavoprotein] + H(+) = (2E)-hexenoyl-CoA + reduced [electron-transfer flavoprotein] [RHEA:43464]
  tetradecanoyl-CoA + oxidized [electron-transfer flavoprotein] + H(+) = (2E)-tetradecenoyl-CoA + reduced [electron-transfer flavoprotein] [RHEA:47316]
  oxidized [electron-transfer flavoprotein] + hexadecanoyl-CoA + H(+) = (2E)-hexadecenoyl-CoA + reduced [electron-transfer flavoprotein] [RHEA:43448]
  dodecanoyl-CoA + oxidized [electron-transfer flavoprotein] + H(+) = (2E)-dodecenoyl-CoA + reduced [electron-transfer flavoprotein] [RHEA:47296]
  decanoyl-CoA + oxidized [electron-transfer flavoprotein] + H(+) = (2E)-decenoyl-CoA + reduced [electron-transfer flavoprotein] [RHEA:48176]
  octanoyl-CoA + oxidized [electron-transfer flavoprotein] + H(+) = (2E)-octenoyl-CoA + reduced [electron-transfer flavoprotein] [RHEA:48180]
  a long-chain 2,3-saturated fatty acyl-CoA + oxidized [electron-transfer flavoprotein] + H(+) = a long-chain (2E)-enoyl-CoA + reduced [electron-transfer flavoprotein] [RHEA:17721]
  octadecanoyl-CoA + oxidized [electron-transfer flavoprotein] + H(+) = (2E)-octadecenoyl-CoA + reduced [electron-transfer flavoprotein] [RHEA:47240]
  oxidized [electron-transfer flavoprotein] + (9Z)-octadecenoyl-CoA + H(+) = (2E,9Z)-octadecadienoyl-CoA + reduced [electron-transfer flavoprotein] [RHEA:47300]
  eicosanoyl-CoA + oxidized [electron-transfer flavoprotein] + H(+) = (2E)-eicosenoyl-CoA + reduced [electron-transfer flavoprotein] [RHEA:47236]
  docosanoyl-CoA + oxidized [electron-transfer flavoprotein] + H(+) = (2E)-docosenoyl-CoA + reduced [electron-transfer flavoprotein] [RHEA:47228]
  (5Z)-tetradecenoyl-CoA + oxidized [electron-transfer flavoprotein] + H(+) = (2E,5Z)-tetradecadienoyl-CoA + reduced [electron-transfer flavoprotein] [RHEA:47448]
  tetracosanoyl-CoA + oxidized [electron-transfer flavoprotein] + H(+) = (2E)-tetracosenoyl-CoA + reduced [electron-transfer flavoprotein] [RHEA:47232]
Member: long-chain-acyl-CoA dehydrogenase (EC 1.3.8.8). Genes: HJG63_010144 (A0A7J8JGF0)
  hexanoyl-CoA + oxidized [electron-transfer flavoprotein] + H(+) = (2E)-hexenoyl-CoA + reduced [electron-transfer flavoprotein] [RHEA:43464]
  tetradecanoyl-CoA + oxidized [electron-transfer flavoprotein] + H(+) = (2E)-tetradecenoyl-CoA + reduced [electron-transfer flavoprotein] [RHEA:47316]
  oxidized [electron-transfer flavoprotein] + hexadecanoyl-CoA + H(+) = (2E)-hexadecenoyl-CoA + reduced [electron-transfer flavoprotein] [RHEA:43448]
  dodecanoyl-CoA + oxidized [electron-transfer flavoprotein] + H(+) = (2E)-dodecenoyl-CoA + reduced [electron-transfer flavoprotein] [RHEA:47296]
  decanoyl-CoA + oxidized [electron-transfer flavoprotein] + H(+) = (2E)-decenoyl-CoA + reduced [electron-transfer flavoprotein] [RHEA:48176]
  octanoyl-CoA + oxidized [electron-transfer flavoprotein] + H(+) = (2E)-octenoyl-CoA + reduced [electron-transfer flavoprotein] [RHEA:48180]
  eicosanoyl-CoA + oxidized [electron-transfer flavoprotein] + H(+) = (2E)-eicosenoyl-CoA + reduced [electron-transfer flavoprotein] [RHEA:47236]
  octadecanoyl-CoA + oxidized [electron-transfer flavoprotein] + H(+) = (2E)-octadecenoyl-CoA + reduced [electron-transfer flavoprotein] [RHEA:47240]
  oxidized [electron-transfer flavoprotein] + (9Z)-octadecenoyl-CoA + H(+) = (2E,9Z)-octadecadienoyl-CoA + reduced [electron-transfer flavoprotein] [RHEA:47300]
  a long-chain 2,3-saturated fatty acyl-CoA + oxidized [electron-transfer flavoprotein] + H(+) = a long-chain (2E)-enoyl-CoA + reduced [electron-transfer flavoprotein] [RHEA:17721]
  (5Z)-tetradecenoyl-CoA + oxidized [electron-transfer flavoprotein] + H(+) = (2E,5Z)-tetradecadienoyl-CoA + reduced [electron-transfer flavoprotein] [RHEA:47448]
  docosanoyl-CoA + oxidized [electron-transfer flavoprotein] + H(+) = (2E)-docosenoyl-CoA + reduced [electron-transfer flavoprotein] [RHEA:47228]
  tetracosanoyl-CoA + oxidized [electron-transfer flavoprotein] + H(+) = (2E)-tetracosenoyl-CoA + reduced [electron-transfer flavoprotein] [RHEA:47232]
